EMBL GEMs Acinetobacter equi 114: Exchange and demand reactions
Organism: Acinetobacter equi 114
141 reactions.

Boundary reactions, extracellular space, both ways: D-Glucose; H2O; H+; 2-Phosphoglycolate; 3,4-Dihydroxybenzoate; 3,4-Dihydroxy-trans-cinnamate; L-Leucine; 4-Hydroxybenzoate; L-Alanine; Chloride; Acetaldehyde; Acetate; Choline; Phosphate; Ammonium; Adenine; Acetamide; 2-Oxoglutarate; L-Malate; L-Asparagine; D-Alanine; L-Glutamine; Glycine; L-Serine; L-Threonine; L-Arginine; Allantoin; Fe3+; L-Lysine; L-Aspartate; L-Phenylalanine; Arsenite; Arsenate; Potassium; L-Proline; Beta-Alanine; Methanol; Butanol; Butanesulfonate; Butanesulfonate; Butyrate (n-C4:0); Benzoate; Calcium; Citrate; Magnesium; Mn2+; Co2+; Zinc; Succinate; Cold adapted KDO(2)-lipid (A); CO2; Coniferol; Cu2+; Cu+; O2; L-Cystathionine; L-Glutamate; Decanoate (n-C10:0); Dihydroxyacetone; D-Lactate; D-Serine; Ethanolamine; Ethanesulfonate; Ethanesulfonate; Ethanol; H2; Fe2+; Enterochelin; Fe-enterobactin; Fumarate; Sn-Glycero-3-phosphoethanolamine; Reduced glutathione; D-Gluconate; D-Glucuronate; Glycolate; Glycerol; Oxidized glutathione; Hydrogen peroxide; Guanine; Hydrogen sulfide; 3-hydroxycinnamic acid; L-Histidine; 4-Hydroxyphenylacetate; 3-(3-hydroxy-phenyl)propionate; Hypoxanthine; Taurine; Isocitrate; L-Isoleucine; Isethionic acid; Isethionate; KDO(2)-lipid IV(A); KDO(2)-lipid (A); L-Lactate; L-Methionine; Molybdate; Methanesulfonate; NMN; Nitrite; Nitrate; Nitric oxide; Oxaloacetate; Octanoate (n-C8:0); Orotate; Phenylacetic acid; Propionate (n-C3:0); 1-Propanol; Phenylpropanoate; L-Prolinylglycine; Putrescine; Pyridoxine; Pyruvate; Sulfate; Urate; L-Tryptophan; L-Tyrosine; L-Valine; Spermidine; D-Sorbitol; Shikimate; Sulfite; Sulfur; Sulfoacetate; Sulfoacetate; Trans 4 Hydroxycinnamate; Thiamin; Trimethylamine; Trimethylamine N-oxide; Toluene; Trehalose; Thiosulfate; Uracil; Vanillin; Vanillate; Xanthine.

Boundary reactions, cytosol, leaves the system: 2-Octaprenyl-6-hydroxyphenol; P-Cresol; 5'-deoxyribose; Bis-molybdopterin guanine dinucleotide; Heme O; Lipoate (protein bound); Siroheme.